Caprolactam degradation - Providencia zhejiangensis
KEGG pathway pzn00930
Organism: Providencia zhejiangensis (Prokaryotes > Bacteria > Enterobacteria > Providencia)
Genes are placed on KEGG's reference pathway by orthology. The organism may not use every step.
Only part of this genome's gene assignments is listed here.
Class: Metabolism > Xenobiotics biodegradation and metabolism

Reactions
5-Carboxy-2-pentenoyl-CoA => (3S)-3-Hydroxyadipyl-CoA. 5-Carboxy-2-pentenoyl-CoA + H2O <=> (3S)-3-Hydroxyadipyl-CoA (R06942, EC 4.2.1.17). Catalysed by enoyl-CoA hydratase: paaF (ACE2AM_00790); 3-hydroxyacyl-CoA dehydrogenase / enoyl-CoA hydratase / 3-hydroxybutyryl-CoA epimerase: fadJ (ACE2AM_07825); 3-hydroxyacyl-CoA dehydrogenase / enoyl-CoA hydratase / 3-hydroxybutyryl-CoA epimerase / enoyl-CoA isomerase: fadB (ACE2AM_02775).
(3S)-3-Hydroxyadipyl-CoA => 3-Oxoadipyl-CoA. (3S)-3-Hydroxyadipyl-CoA + NAD+ <=> 3-Oxoadipyl-CoA + NADH + H+ (R06941, EC 1.1.1.35). Catalysed by 3-hydroxyacyl-CoA dehydrogenase / enoyl-CoA hydratase / 3-hydroxybutyryl-CoA epimerase: fadJ; 3-hydroxyacyl-CoA dehydrogenase / enoyl-CoA hydratase / 3-hydroxybutyryl-CoA epimerase / enoyl-CoA isomerase: fadB.
